GDP-alpha-D-mannose biosynthesis in Nomascus leucogenys

Class: Nucleotide-sugar biosynthesis. Proteins placed by automatic annotation (unreviewed entries).

Sub-pathway: alpha-D-mannose 1-phosphate from D-fructose 6-phosphate
Step 1 of 2: mannose-6-phosphate isomerase (EC 5.3.1.8). Genes: MPI (G1RXA0)
  D-mannose 6-phosphate = D-fructose 6-phosphate [RHEA:12356]
Step 2 of 2: phosphomannomutase (EC 5.4.2.8). Genes: PMM1 (G1S076), PMM2 (A0A2I3G2C7), ENSNLEG00000030789.1 (A0A2I3GFM2)
  alpha-D-mannose 1-phosphate = D-mannose 6-phosphate [RHEA:11140]

Sub-pathway: GDP-alpha-D-mannose from alpha-D-mannose 1-phosphate (GTP route)
Step 1 of 1: mannose-1-phosphate guanylyltransferase (EC 2.7.7.13). Genes: GMPPB (G1R5D2)
  alpha-D-mannose 1-phosphate + GTP + H(+) = GDP-alpha-D-mannose + diphosphate [RHEA:15229]
